A KEGG organism pathway
Organism: Desertifilum tharense (Prokaryotes > Bacteria > Cyanobacteriota > Desertifilum)
Genes are placed on KEGG's reference pathway by orthology. The organism may not use every step.
Only part of this genome's gene assignments is listed here.

[Reactions]
  Pyruvate => (S)-2-Acetolactate. (S)-2-Acetolactate + CO2 <=> 2 Pyruvate (R00226, EC 2.2.1.6). Catalysed by acetolactate synthase I/III small subunit: ilvN (BH720_023205).

The pathway described above: Butanoate metabolism - Desertifilum tharense
KEGG pathway dtb00650
Class: Metabolism > Carbohydrate metabolism
